Pathway: Benzoate degradation - Olleya aquimaris
KEGG pathway oaq00362
Organism: Olleya aquimaris (Prokaryotes > Bacteria > Bacteroidota > Olleya)
The steps and any description are KEGG's general ones. This genome's genes are matched to them by orthology.
Class: Metabolism > Xenobiotics biodegradation and metabolism

Reactions
2-Hydroxymuconate semialdehyde => 2-Hydroxymuconate. 2-Hydroxymuconate semialdehyde + NAD+ + H2O <=> 2-Hydroxymuconate + NADH + H+ (R02762, EC 1.2.1.85). Catalysed by aminomuconate-semialdehyde/2-hydroxymuconate-6-semialdehyde dehydrogenase: DZC78_13415.
3-Oxoadipyl-CoA => Succinyl-CoA + Acetyl-CoA. Succinyl-CoA + Acetyl-CoA <=> CoA + 3-Oxoadipyl-CoA (R00829, EC 2.3.1.16). Catalysed by acetyl-CoA acyltransferase: DZC78_05275.
3-Hydroxypimeloyl-CoA => 3-Oxopimeloyl-CoA. 3-Hydroxypimeloyl-CoA + NAD+ <=> 3-Oxopimeloyl-CoA + NADH + H+ (R05305, EC 1.1.1.35). Catalysed by 3-hydroxyacyl-CoA dehydrogenase: DZC78_05270.
3-Oxopimeloyl-CoA => Glutaryl-CoA. 3-Oxopimeloyl-CoA + CoA <=> Glutaryl-CoA + Acetyl-CoA (R05586, EC 2.3.1.16). Catalysed by acetyl-CoA acyltransferase: DZC78_05275.
Glutaryl-CoA => Crotonoyl-CoA. Glutaryl-CoA + Electron-transferring flavoprotein <=> Crotonoyl-CoA + Reduced electron-transferring flavoprotein + CO2 (R02488, EC 1.3.8.6). Catalysed by glutaryl-CoA dehydrogenase: DZC78_08695.
(S)-3-Hydroxybutanoyl-CoA => Acetoacetyl-CoA. (S)-3-Hydroxybutanoyl-CoA + NADP+ <=> Acetoacetyl-CoA + NADPH + H+ (R01976, EC 1.1.1.157). Catalysed by 3-hydroxybutyryl-CoA dehydrogenase: DZC78_00185.
Acetoacetyl-CoA => Acetyl-CoA. 2 Acetyl-CoA <=> CoA + Acetoacetyl-CoA (R00238, EC 2.3.1.16, 2.3.1.9). Catalysed by acetyl-CoA C-acetyltransferase: DZC78_00870; acetyl-CoA acyltransferase: DZC78_05275.
